Organism: Clostridium amylolyticum. Proteins placed by automatic annotation (unreviewed entries).

Sub-pathway: cob(II)yrinate a,c-diamide from sirohydrochlorin (anaerobic route)
Step 10 of 10: cobyrinate a,c-diamide synthase (glutamine-hydrolyzing) (EC 6.3.5.11). Genes: cbiA (SAMN05444401_2183, A0A1M6GNM4)
  cob(II)yrinate + 2 L-glutamine + 2 ATP + 2 H2O = cob(II)yrinate a,c diamide + 2 L-glutamate + 2 ADP + 2 phosphate + 2 H(+) [RHEA:26289]

Sub-pathway: adenosylcobalamin from cob(II)yrinate a,c-diamide
Step 2 of 7: corrinoid adenosyltransferase (EC 2.5.1.17). Genes: SAMN05444401_2848 (A0A1M6IJ18)
  2 cob(II)yrinate a,c diamide + reduced [electron-transfer flavoprotein] + 2 ATP = 2 adenosylcob(III)yrinate a,c-diamide + 2 triphosphate + oxidized [electron-transfer flavoprotein] + 3 H(+) [RHEA:11528]
  2 cob(II)alamin + reduced [electron-transfer flavoprotein] + 2 ATP = 2 adenosylcob(III)alamin + 2 triphosphate + oxidized [electron-transfer flavoprotein] + 3 H(+) [RHEA:28671]
Step 5 of 7: adenosylcobinamide-phosphate guanylyltransferase (EC 2.7.7.62); adenosylcobinamide kinase (EC 2.7.1.156). Genes: SAMN05444401_1675 (A0A1M6ES90)
  adenosylcob(III)inamide phosphate + GTP + H(+) = adenosylcob(III)inamide-GDP + diphosphate [RHEA:22712]
  adenosylcob(III)inamide + GTP = adenosylcob(III)inamide phosphate + GDP + H(+) [RHEA:15765]
  adenosylcob(III)inamide + ATP = adenosylcob(III)inamide phosphate + ADP + H(+) [RHEA:15769]
Step 7 of 7: adenosylcobinamide-GDP ribazoletransferase (EC 2.7.8.26). Genes: cobS (SAMN05444401_1674, A0A1M6ES60)
  alpha-ribazole + adenosylcob(III)inamide-GDP = adenosylcob(III)alamin + GMP + H(+) [RHEA:16049]
  alpha-ribazole 5'-phosphate + adenosylcob(III)inamide-GDP = adenosylcob(III)alamin 5'-phosphate + GMP + H(+) [RHEA:23560]

Not placed at a step:
Other members. Genes: cobD (SAMN05444401_1672, A0A1M6ES46), cobQ (SAMN05444401_1673, A0A1M6ESB0)

Pathway: adenosylcobalamin biosynthesis (cofactor biosynthesis) in Clostridium amylolyticum.
